EMBL GEMs Nissabacter archeti 2134: Glyoxylate and dicarboxylate metabolism
Organism: Nissabacter archeti 2134
4 reactions and 7 genes.
The model file names no subsystems; reactions are grouped by the subsystem or pathway that their identifiers have in BiGG, VMH, KEGG or MetaCyc, so a group may be only a fragment of its pathway.

1. Glycolate oxidase (GLYCTO1), EC 1.1.3.15
   Glycolate + O2 => Glyoxylate + Hydrogen peroxide  (cytosol)
   Genes: WP_072930932.1

2. Glyoxylate oxidase (GLXO1)
   Glyoxylate + H2O + NAD+ => 2 H+ + NADH + Oxalate  (cytosol)
   Genes: WP_072926824.1 or WP_072927730.1 or WP_072928397.1 or WP_072929569.1

3. Glyoxylate dehydrogenase (GLXO3r), EC 1.2.3.5
   Glyoxylate + H2O + O2 => H+ + Hydrogen peroxide + Oxalate  (cytosol)
   Genes: WP_072926386.1

4. Serine-glyoxilate aminotransferase (SPT_syn), EC 2.6.1.45
   Glyoxylate + L-Serine <=> Glycine + Hydroxypyruvate  (cytosol)
   Genes: WP_072932602.1